Threonine and Lysine Metabolism in Leifsonia xyli SE134
Subsystem of EMBL GEMs Leifsonia xyli SE134, a genome-scale metabolic model of Leifsonia xyli SE134. It holds 13 reactions and 18 genes.
The model file names no subsystems; reactions are grouped by the subsystem or pathway that their identifiers have in BiGG, VMH, KEGG or MetaCyc, so a group may be only a fragment of its pathway.

reaction | equation | compartment | EC | gene rule | PMID
Aspartate kinase | L-Aspartate + ATP ⇌ 4-Phospho-L-aspartate + ADP | cytosol | 2.7.2.4 | WP_064111051.1 | -
Aspartate-semialdehyde dehydrogenase | L-Aspartate 4-semialdehyde + Nicotinamide adenine dinucleotide phosphate + Phosphate ⇌ 4-Phospho-L-aspartate + H+ + Nicotinamide adenine dinucleotide phosphate - reduced | cytosol | 1.2.1.11 | WP_064111052.1 | -
L-allo-threonine dehydrogenase | L-Allo-threonine + Nicotinamide adenine dinucleotide phosphate ⇌ L-2-Amino-3-oxobutanoate + H+ + Nicotinamide adenine dinucleotide phosphate - reduced | cytosol | 1.1.1.381 | WP_064110102.1 or WP_064111218.1 or WP_064111305.1 | -
Homoserine dehydrogenase (NADPH) | L-Homoserine + Nicotinamide adenine dinucleotide phosphate ⇌ L-Aspartate 4-semialdehyde + H+ + Nicotinamide adenine dinucleotide phosphate - reduced | cytosol | 1.1.1.3 | WP_064111424.1 | -
Dihydrodipicolinate synthase | L-Aspartate 4-semialdehyde + Pyruvate → 2,3-Dihydrodipicolinate + H+ + 2 H2O | cytosol | - | WP_064109393.1 | -
Dihydrodipicolinate reductase (NADPH) | 2,3-Dihydrodipicolinate + H+ + Nicotinamide adenine dinucleotide phosphate - reduced → Nicotinamide adenine dinucleotide phosphate + 2,3,4,5-Tetrahydrodipicolinate | cytosol | 1.3.1.26 | WP_064109399.1 | -
Tetrahydrodipicolinate succinylase | H2O + Succinyl-CoA + 2,3,4,5-Tetrahydrodipicolinate → Coenzyme A + N-Succinyl-2-L-amino-6-oxoheptanedioate | cytosol | 2.3.1.117 | WP_064109980.1 or WP_064111577.1 | -
Succinyldiaminopimelate transaminase | 2-Oxoglutarate + N-Succinyl-LL-2,6-diaminoheptanedioate ⇌ L-Glutamate + N-Succinyl-2-L-amino-6-oxoheptanedioate | cytosol | 2.6.1.17 | WP_064108586.1 or WP_064109411.1 | -
Homoserine kinase | ATP + L-Homoserine → ADP + H+ + O-Phospho-L-homoserine | cytosol | 2.7.1.39 | WP_064111428.1 | -
Threonine synthase | H2O + O-Phospho-L-homoserine → Phosphate + L-Threonine | cytosol | 4.2.3.1 | WP_064111426.1 | -
Succinyl-diaminopimelate desuccinylase | H2O + N-Succinyl-LL-2,6-diaminoheptanedioate → LL-2,6-Diaminoheptanedioate + Succinate | cytosol | 3.5.1.18 | WP_064111579.1 | -
Diaminopimelate epimerase | LL-2,6-Diaminoheptanedioate ⇌ Meso-2,6-Diaminoheptanedioate | cytosol | 5.1.1.7 | WP_064111741.1 | -
Diaminopimelate decarboxylase | Meso-2,6-Diaminoheptanedioate + H+ → CO2 + L-Lysine | cytosol | 4.1.1.20 | WP_064109882.1 or WP_064111422.1 | -